# RNA processing > mRNA silencing > miRNA pathway > miRNA biogenesis > regulatory protein (DRB2)

Organism: Spirodela polyrhiza
Source: MapMan bin assignment (MapMan store resource 545)

Genes assigned to this bin (2):
- spipo16g0055400
- spipo1g0003100

Identifier: 16.5.2.1.2
Parent bin: RNA processing > mRNA silencing > miRNA pathway > miRNA biogenesis
